PCYOX1L
Organism: Homo sapiens
Evidence: text mining, prediction, high-throughput screens or automatic expansion of pathway diagrams; not curated as such by hand
Identifier: Q8NBM8
Protein name: Prenylcysteine oxidase 1-like

Text-mined or predicted regulation:
E2F4 (Transcription factor E2F4) regulates transcription of PCYOX1L [HTRIdb, PAZAR, DoRothEA confidence D; PMID 17531812]
Transcription factors without a cited paper, each regulates transcription of PCYOX1L: CEBPZ [ReMap, DoRothEA confidence D]; CTCF, EGR1, ETS1, FOS, HNF4A, SPI1 [PAZAR, DoRothEA confidence D]

Intercellular roles and location: ecm, extracellular, intracellular, secreted